Ribosome 50S subunit in Oryzomicrobium terrae TPP412

Genome GCF_008274805.1 (Betaproteobacteria); 33 of 33 orthologous groups present.

- RplA, Ribosomal protein L1 (COG0081): OTERR_RS14100 (WP_054620000.1, 232 aa)
- RplB, Ribosomal protein L2 (COG0090): OTERR_RS14035 (WP_149426142.1, 275 aa)
- RplC, Ribosomal protein L3 (COG0087): OTERR_RS14050 (WP_054621718.1, 214 aa)
- RplD, Ribosomal protein L4 (COG0088): OTERR_RS14045 (WP_054621717.1, 206 aa)
- RplE, Ribosomal protein L5 (COG0094): OTERR_RS13990 (WP_054621707.1, 179 aa)
- RplF, Ribosomal protein L6P/L9E (COG0097): OTERR_RS13975 (WP_149426140.1, 177 aa)
- RplI, Ribosomal protein L9 (COG0359): OTERR_RS07480 (WP_054620687.1, 149 aa)
- RplJ, Ribosomal protein L10 (COG0244): OTERR_RS14095 (WP_054619999.1, 167 aa)
- RplK, Ribosomal protein L11 (COG0080): OTERR_RS14105 (WP_054620001.1, 143 aa)
- RplL, Ribosomal protein L7/L12 (COG0222): OTERR_RS14090 (WP_054619998.1, 125 aa)
- RplM, Ribosomal protein L13 (COG0102): OTERR_RS03200 (WP_054621915.1, 142 aa)
- RplN, Ribosomal protein L14 (COG0093): OTERR_RS14000 (WP_054621709.1, 122 aa)
- RplO, Ribosomal protein L15 (COG0200): OTERR_RS13955 (WP_054621700.1, 144 aa)
- RplP, Ribosomal protein L16/L10AE (COG0197): OTERR_RS14015 (WP_054621712.1, 137 aa)
- RplQ, Ribosomal protein L17 (COG0203): OTERR_RS13915 (WP_054621693.1, 133 aa)
- RplR, Ribosomal protein L18 (COG0256): OTERR_RS13970 (WP_082397127.1, 117 aa)
- RplS, Ribosomal protein L19 (COG0335): OTERR_RS03985 (WP_054621984.1, 121 aa)
- RplT, Ribosomal protein L20 (COG0292): OTERR_RS11095 (WP_054622069.1, 119 aa)
- RplU, Ribosomal protein L21 (COG0261): OTERR_RS11900 (WP_054621233.1, 103 aa)
- RplV, Ribosomal protein L22 (COG0091): OTERR_RS14025 (WP_149426141.1, 109 aa)
- RplW, Ribosomal protein L23 (COG0089): OTERR_RS14040 (WP_082397125.1, 98 aa)
- RplX, Ribosomal protein L24 (COG0198): OTERR_RS13995 (WP_054621708.1, 105 aa)
- RplY, Ribosomal protein L25 (general stress protein Ctc) (COG1825): OTERR_RS02070 (WP_054621931.1, 202 aa)
- RpmA, Ribosomal protein L27 (COG0211): OTERR_RS11905 (WP_054621234.1, 86 aa)
- RpmB, Ribosomal protein L28 (COG0227): OTERR_RS03455 (WP_054621621.1, 77 aa)
- RpmC, Ribosomal protein L29 (COG0255): OTERR_RS14010 (WP_054621711.1, 64 aa)
- RpmD, Ribosomal protein L30/L7E (COG1841): OTERR_RS13960 (WP_054621701.1, 60 aa)
- RpmE, Ribosomal protein L31 (COG0254): OTERR_RS10510 (WP_054620444.1, 71 aa)
- RpmF, Ribosomal protein L32 (COG0333): OTERR_RS08565 (WP_054620852.1, 59 aa)
- RpmG, Ribosomal protein L33 (COG0267): OTERR_RS03450 (WP_054621622.1, 51 aa)
- RpmH, Ribosomal protein L34 (COG0230): OTERR_RS15950 (WP_054619877.1, 44 aa)
- RpmI, Ribosomal protein L35 (COG0291): OTERR_RS11100 (WP_054622068.1, 65 aa)
- RpmJ, Ribosomal protein L36 (COG0257): OTERR_RS13940 (WP_082397123.1, 37 aa)
